One subsystem of AGORA2 Butyrivibrio fibrisolvens 16 4, a genome-scale metabolic model of Butyrivibrio fibrisolvens 16 4, version 2.01: 11 reactions and 14 genes.

reaction | equation | compartment | EC | gene rule | PMID
4-hydroxy-tetrahydrodipicolinate synthase | L-Aspartate 4-semialdehyde + Pyruvate ⇌ 4-hydroxy-tetrahydrodipicolinate + Water + proton | cytosol | - | 657324.3.202.peg or 657324.3.2647.peg | -
4-hydroxy-tetrahydrodipicolinate reductase | 4-hydroxy-tetrahydrodipicolinate + proton + Nicotinamide adenine dinucleotide - reduced ⇌ Water + Nicotinamide adenine dinucleotide + 2,3,4,5-Tetrahydrodipicolinate | cytosol | - | 657324.3.570.peg | -
L,L-diaminopimelate aminotransferase | LL-2,6-Diaminoheptanedioate + 2-Oxoglutarate ⇌ L-glutamate + Water + proton + 2,3,4,5-Tetrahydrodipicolinate | cytosol | 2.6.1.83 | 657324.3.peg.50 | -
5-aminopentanoate:2-oxoglutarate aminotransferase | 5-Aminopentanoate + 2-Oxoglutarate ⇌ L-glutamate + 5-Oxopentanoate | cytosol | 2.6.1.48 | - | -
N-acetyl-L,L-diaminopimelate deacetylase | Water + N6-Acetyl-LL-2,6-diaminoheptanedioate ⇌ LL-2,6-Diaminoheptanedioate + Acetate | cytosol | 3.5.1.47 | 657324.3.2649_17.peg | -
diaminopimelate epimerase | LL-2,6-Diaminoheptanedioate ⇌ meso-2,6-Diaminoheptanedioate | cytosol | 5.1.1.7 | 657324.3.1221.peg | -
diaminopimelate decarboxylase | meso-2,6-Diaminoheptanedioate + proton → Carbon dioxide + L-lysine | cytosol | 4.1.1.20 | 657324.3.peg.2276 or 657324.3.peg.2528 | -
lysine decarboxylase | proton + L-lysine → 1,5-Diaminopentane + Carbon dioxide | cytosol | 4.1.1.18 | 657324.3.peg.2746 or 657324.3.peg.2772 | -
dihydrodipicolinate synthase | L-Aspartate 4-semialdehyde + Pyruvate → 2,3-Dihydrodipicolinate + 2 Water + proton | cytosol | 4.3.3.7 | 657324.3.peg.202 or 657324.3.peg.2647 | -
dihydrodipicolinate reductase (NADPH) | 2,3-Dihydrodipicolinate + proton + Nicotinamide adenine dinucleotide phosphate - reduced → Nicotinamide adenine dinucleotide phosphate + 2,3,4,5-Tetrahydrodipicolinate | cytosol | 1.3.1.26 | 657324.3.peg.570 | -
L-2-Amino-6-oxopimelate conversion to 2,3,4,5-Tetrahydrodipicolinate (spontaneous) | L-2-Amino-6-oxopimelate → Water + proton + 2,3,4,5-Tetrahydrodipicolinate | cytosol | - | 657324.3.50_12.peg | -

Subsystem: Lysine metabolism